Organism: Lactobacillus equicursoris DSM 19284 = JCM 14600 = CIP 110162. Proteins placed by automatic annotation (unreviewed entries).

Sub-pathway: L-serine from 3-phospho-D-glycerate
Step 1 of 3: phosphoglycerate dehydrogenase (EC 1.1.1.95); 2-oxoglutarate reductase (EC 1.1.1.399). Genes: FC20_GL001212 (K0NLM3)
  (2R)-3-phosphoglycerate + NAD(+) = 3-phosphooxypyruvate + NADH + H(+) [RHEA:12641]
  (R)-2-hydroxyglutarate + NAD(+) = 2-oxoglutarate + NADH + H(+) [RHEA:49612]
Step 2 of 3: phosphoserine transaminase (EC 2.6.1.52). Genes: serC (FC20_GL001211, K0NX62)
  O-phospho-L-serine + 2-oxoglutarate = 3-phosphooxypyruvate + L-glutamate [RHEA:14329]
  4-(phosphooxy)-L-threonine + 2-oxoglutarate = (R)-3-hydroxy-2-oxo-4-phosphooxybutanoate + L-glutamate [RHEA:16573]

Pathway: L-serine biosynthesis (amino-acid biosynthesis) in Lactobacillus equicursoris DSM 19284 = JCM 14600 = CIP 110162.
